A KEGG organism pathway
Organism: Cucumis sativus (cucumber) (Eukaryotes > Plants > Eudicots > Cucumber family)
Genes are placed on KEGG's reference pathway by orthology. The organism may not use every step.

## Reaction sequence 1
1) 1D-myo-Inositol 1,3,4-trisphosphate => 1D-myo-Inositol 1,3,4,6-tetrakisphosphate. ATP + 1D-myo-Inositol 1,3,4-trisphosphate <=> ADP + 1D-myo-Inositol 1,3,4,6-tetrakisphosphate (R03429, EC 2.7.1.159). Catalysed by inositol-1,3,4-trisphosphate 5/6-kinase / inositol-tetrakisphosphate 1-kinase: 101206636, 101211366, 101211396, 101218009, 101223134; inositol-1,3,4-trisphosphate 5/6-kinase: 101205169.
2) 1D-myo-Inositol 1,3,4,6-tetrakisphosphate => 1D-myo-Inositol 1,3,4,5,6-pentakisphosphate. ATP + 1D-myo-Inositol 1,3,4,6-tetrakisphosphate <=> ADP + 1D-myo-Inositol 1,3,4,5,6-pentakisphosphate (R03478, EC 2.7.1.140). Catalysed by inositol-polyphosphate multikinase: 101222676.
3) 1D-myo-Inositol 1,3,4,5,6-pentakisphosphate => Phytic acid. Phytic acid + ADP <=> 1D-myo-Inositol 1,3,4,5,6-pentakisphosphate + ATP (R05202, EC 2.7.1.158). Catalysed by inositol-pentakisphosphate 2-kinase: 101214357, 101220612.

## Reaction sequence 2 (genes listed for only part of it)
1) 1-Phosphatidyl-D-myo-inositol => 1-Phosphatidyl-1D-myo-inositol 4-phosphate. ATP + 1-Phosphatidyl-D-myo-inositol <=> ADP + 1-Phosphatidyl-1D-myo-inositol 4-phosphate (R03361, EC 2.7.1.67). Catalysed by phosphatidylinositol 4-kinase A: 101214424, 101215702; phosphatidylinositol 4-kinase B: 101203177.
2) 1-Phosphatidyl-1D-myo-inositol 4-phosphate => 1-Phosphatidyl-D-myo-inositol 4,5-bisphosphate. ATP + 1-Phosphatidyl-1D-myo-inositol 4-phosphate <=> ADP + 1-Phosphatidyl-D-myo-inositol 4,5-bisphosphate (R03469, EC 2.7.1.68). Catalysed by 1-phosphatidylinositol-4-phosphate 5-kinase: 101203066, 101208080, 101208830, 101210353, 101212524, 101215596, 101219958, 101220755.
3) 1-Phosphatidyl-D-myo-inositol 4,5-bisphosphate => D-myo-Inositol 1,4,5-trisphosphate. 1-Phosphatidyl-D-myo-inositol 4,5-bisphosphate + H2O <=> D-myo-Inositol 1,4,5-trisphosphate + 1,2-Diacyl-sn-glycerol (R03435, EC 3.1.4.11). Catalysed by phosphatidylinositol phospholipase C, delta: 101203631, 101204232, 101209542, 101212421.
4) D-myo-Inositol 1,4,5-trisphosphate => 1D-myo-Inositol 1,3,4,5-tetrakisphosphate. Reaction R03433. No gene is listed for this step.

## Further reactions
- 1D-myo-Inositol 1,3,4,5-tetrakisphosphate => 1D-myo-Inositol 1,3,4-trisphosphate. 1D-myo-Inositol 1,3,4,5-tetrakisphosphate + H2O <=> 1D-myo-Inositol 1,3,4-trisphosphate + Orthophosphate (R03430, EC 3.1.3.56). Catalysed by type I inositol polyphosphate 5-phosphatase IP5P1/2: 101215556.
- 1D-myo-Inositol 1,3,4-trisphosphate => D-myo-Inositol 3,4-bisphosphate. 1D-myo-Inositol 1,3,4-trisphosphate + H2O <=> D-myo-Inositol 3,4-bisphosphate + Orthophosphate (R03427, EC 3.1.3.57). Catalysed by 3'(2'), 5'-bisphosphate nucleotidase / inositol polyphosphate 1-phosphatase: 101204881.
- 1D-myo-Inositol 3-phosphate => myo-Inositol. 1D-myo-Inositol 3-phosphate + H2O <=> myo-Inositol + Orthophosphate (R01187, EC 3.1.3.25). Catalysed by myo-inositol-1(or 4)-monophosphatase: 101218450; inositol-phosphate phosphatase / L-galactose 1-phosphate phosphatase: 101206261, 101217972; inositol-phosphate phosphatase / L-galactose 1-phosphate phosphatase / histidinol-phosphatase: 101205614.
- 1-Phosphatidyl-D-myo-inositol => Inositol 1-phosphate. 1-Phosphatidyl-D-myo-inositol + H2O <=> Inositol 1-phosphate + 1,2-Diacyl-sn-glycerol (R03332, EC 3.1.4.11, 3.1.4.3). Catalysed by phospholipase C: 101203226, 101211426, 101212856, 101218054; phosphatidylinositol phospholipase C, delta: 101203631, 101204232, 101209542, 101212421.
- Inositol 1-phosphate => myo-Inositol. Inositol 1-phosphate + H2O <=> myo-Inositol + Orthophosphate (R01185, EC 3.1.3.25). Catalysed by myo-inositol-1(or 4)-monophosphatase: 101218450; inositol-phosphate phosphatase / L-galactose 1-phosphate phosphatase: 101206261, 101217972; inositol-phosphate phosphatase / L-galactose 1-phosphate phosphatase / histidinol-phosphatase: 101205614.
- 3-Oxopropanoate => Acetyl-CoA. 3-Oxopropanoate + CoA + NAD+ <=> Acetyl-CoA + CO2 + NADH + H+ (R00705, EC 1.2.1.18, 1.2.1.27). Catalysed by malonate-semialdehyde dehydrogenase (acetylating) / methylmalonate-semialdehyde dehydrogenase: 101204924, 101207178.
- 3-Oxopropanoate => Acetyl-CoA. 3-Oxopropanoate + CoA + NADP+ <=> Acetyl-CoA + CO2 + NADPH + H+ (R00706, EC 1.2.1.18). Catalysed by malonate-semialdehyde dehydrogenase (acetylating) / methylmalonate-semialdehyde dehydrogenase: 101204924, 101207178.
- Glycerone phosphate => D-Glyceraldehyde 3-phosphate. D-Glyceraldehyde 3-phosphate <=> Glycerone phosphate (R01015, EC 5.3.1.1). Catalysed by triosephosphate isomerase (TIM): 101202773, 101213372, 101218311.
- myo-Inositol => D-Glucuronate. myo-Inositol + Oxygen <=> D-Glucuronate + H2O (R01184, EC 1.13.99.1). Catalysed by inositol oxygenase: 101202978, 101217386, 101221451.
- myo-Inositol => 1-Phosphatidyl-D-myo-inositol. CDP-diacylglycerol + myo-Inositol <=> CMP + 1-Phosphatidyl-D-myo-inositol (R01802, EC 2.7.8.11). Catalysed by CDP-diacylglycerol--inositol 3-phosphatidyltransferase: 101219739.
- 1-Phosphatidyl-D-myo-inositol => 1-Phosphatidyl-1D-myo-inositol 3-phosphate. ATP + 1-Phosphatidyl-D-myo-inositol <=> ADP + 1-Phosphatidyl-1D-myo-inositol 3-phosphate (R03362, EC 2.7.1.137). Catalysed by phosphatidylinositol 3-kinase: 101210847.
- 1-Phosphatidyl-1D-myo-inositol 3-phosphate => 1-Phosphatidyl-D-myo-inositol. 1-Phosphatidyl-1D-myo-inositol 3-phosphate + H2O <=> 1-Phosphatidyl-D-myo-inositol + Orthophosphate (R03363, EC 3.1.3.67). Catalysed by phosphatidylinositol-3,4,5-trisphosphate 3-phosphatase and dual-specificity protein phosphatase PTEN: 101212127, 101213277, 101222304.
- Phosphatidylinositol-3,4,5-trisphosphate => 1-Phosphatidyl-D-myo-inositol 4,5-bisphosphate. Phosphatidylinositol-3,4,5-trisphosphate + H2O <=> 1-Phosphatidyl-D-myo-inositol 4,5-bisphosphate + Orthophosphate (R04513, EC 3.1.3.67). Catalysed by phosphatidylinositol-3,4,5-trisphosphate 3-phosphatase and dual-specificity protein phosphatase PTEN: 101212127, 101213277, 101222304.
- 1-Phosphatidyl-1D-myo-inositol 3-phosphate => 1-Phosphatidyl-1D-myo-inositol 3,5-bisphosphate. ATP + 1-Phosphatidyl-1D-myo-inositol 3-phosphate <=> ADP + 1-Phosphatidyl-1D-myo-inositol 3,5-bisphosphate (R05802, EC 2.7.1.150). Catalysed by 1-phosphatidylinositol-3-phosphate 5-kinase: 101202759, 101209281, 101210605, 101211666.
- 1-Phosphatidyl-1D-myo-inositol 3,5-bisphosphate => 1-Phosphatidyl-1D-myo-inositol 5-phosphate. 1-Phosphatidyl-1D-myo-inositol 3,5-bisphosphate + H2O <=> 1-Phosphatidyl-1D-myo-inositol 5-phosphate + Orthophosphate (R10928, EC 3.1.3.95). Catalysed by myotubularin-related protein 1/2: 101204839.
- 1-Phosphatidyl-1D-myo-inositol 3,5-bisphosphate => 1-Phosphatidyl-1D-myo-inositol 3-phosphate. 1-Phosphatidyl-1D-myo-inositol 3,5-bisphosphate + H2O <=> 1-Phosphatidyl-1D-myo-inositol 3-phosphate + Orthophosphate (R12124, EC 3.1.3.-). Catalysed by phosphatidylinositol 3,5-bisphosphate 5-phosphatase: 101209319, 101209934, 101213518, 101218023, 116404614.
- 1-Phosphatidyl-1D-myo-inositol 4-phosphate => 1-Phosphatidyl-D-myo-inositol. 1-Phosphatidyl-1D-myo-inositol 4-phosphate + H2O <=> 1-Phosphatidyl-D-myo-inositol + Orthophosphate (R11680, EC 3.1.3.-). Catalysed by phosphatidylinositol 4-phosphatase: 101208692, 101213642.
- myo-Inositol => 1D-myo-Inositol 3-phosphate. ATP + myo-Inositol <=> ADP + 1D-myo-Inositol 3-phosphate (R07279, EC 2.7.1.64). Catalysed by 1D-myo-inositol 3-kinase: 101209785.
- D-myo-Inositol 1,4,5-trisphosphate => 1D-myo-Inositol 1,4-bisphosphate. D-myo-Inositol 1,4,5-trisphosphate + H2O <=> 1D-myo-Inositol 1,4-bisphosphate + Orthophosphate (R03394, EC 3.1.3.56). Catalysed by type I inositol polyphosphate 5-phosphatase IP5P1/2: 101215556.
- 1D-myo-Inositol 1,4-bisphosphate => myo-Inositol 4-phosphate. 1D-myo-Inositol 1,4-bisphosphate + H2O <=> myo-Inositol 4-phosphate + Orthophosphate (R03393, EC 3.1.3.57). Catalysed by 3'(2'), 5'-bisphosphate nucleotidase / inositol polyphosphate 1-phosphatase: 101204881.
- myo-Inositol 4-phosphate => myo-Inositol. myo-Inositol 4-phosphate + H2O <=> myo-Inositol + Orthophosphate (R01186, EC 3.1.3.25). Catalysed by myo-inositol-1(or 4)-monophosphatase: 101218450; inositol-phosphate phosphatase / L-galactose 1-phosphate phosphatase: 101206261, 101217972; inositol-phosphate phosphatase / L-galactose 1-phosphate phosphatase / histidinol-phosphatase: 101205614.
- D-myo-Inositol 1,4,5-trisphosphate => 1D-myo-Inositol 1,4,5,6-tetrakisphosphate. ATP + D-myo-Inositol 1,4,5-trisphosphate <=> ADP + 1D-myo-Inositol 1,4,5,6-tetrakisphosphate (R05800, EC 2.7.1.151). Catalysed by inositol-polyphosphate multikinase: 101222676.
- 1D-myo-Inositol 1,4,5,6-tetrakisphosphate => 1D-myo-Inositol 1,3,4,5,6-pentakisphosphate. ATP + 1D-myo-Inositol 1,4,5,6-tetrakisphosphate <=> ADP + 1D-myo-Inositol 1,3,4,5,6-pentakisphosphate (R05801, EC 2.7.1.151). Catalysed by inositol-polyphosphate multikinase: 101222676.
- 1D-myo-Inositol 1,3,4,5-tetrakisphosphate => D-myo-Inositol 1,4,5-trisphosphate. 1D-myo-Inositol 1,3,4,5-tetrakisphosphate + H2O <=> D-myo-Inositol 1,4,5-trisphosphate + Orthophosphate (R03434, EC 3.1.3.62). Catalysed by multiple inositol-polyphosphate phosphatase / 2,3-bisphosphoglycerate 3-phosphatase: 101205760, 101205988, 101206233, 101216505, 101221482.
- 1D-myo-Inositol 1,3,4-trisphosphate => 1D-myo-Inositol 1,3,4,5-tetrakisphosphate. ATP + 1D-myo-Inositol 1,3,4-trisphosphate <=> ADP + 1D-myo-Inositol 1,3,4,5-tetrakisphosphate (R03428, EC 2.7.1.159). Catalysed by inositol-1,3,4-trisphosphate 5/6-kinase / inositol-tetrakisphosphate 1-kinase: 101206636, 101211366, 101211396, 101218009, 101223134; inositol-1,3,4-trisphosphate 5/6-kinase: 101205169.
- Phytic acid => 1-Diphosinositol pentakisphosphate. ATP + Phytic acid <=> ADP + 1-Diphosinositol pentakisphosphate (R05799, EC 2.7.4.24). Catalysed by inositol-hexakisphosphate/diphosphoinositol-pentakisphosphate 1-kinase: 101210866.
- 5-PP-InsP5 => 1D-myo-Inositol 1,5-bis(diphosphate) 2,3,4,6-tetrakisphosphate. ATP + 5-PP-InsP5 <=> ADP + 1D-myo-Inositol 1,5-bis(diphosphate) 2,3,4,6-tetrakisphosphate (R08964, EC 2.7.4.24). Catalysed by inositol-hexakisphosphate/diphosphoinositol-pentakisphosphate 1-kinase: 101210866.
- 1D-myo-Inositol 3,4,5,6-tetrakisphosphate <=> 1D-myo-Inositol 1,3,4,5,6-pentakisphosphate. ATP + 1D-myo-Inositol 3,4,5,6-tetrakisphosphate <=> ADP + 1D-myo-Inositol 1,3,4,5,6-pentakisphosphate (R03479, EC 2.7.1.134). Catalysed by inositol-1,3,4-trisphosphate 5/6-kinase / inositol-tetrakisphosphate 1-kinase: 101206636, 101211366, 101211396, 101218009, 101223134.
- D-Glucose 6-phosphate <=> 1D-myo-Inositol 3-phosphate (R07324, EC 5.5.1.4). Catalysed by myo-inositol-1-phosphate synthase: 101207441, 101211833, 116403566.

The pathway described above: Inositol phosphate metabolism - Cucumis sativus (cucumber)
KEGG pathway csv00562
Class: Metabolism > Carbohydrate metabolism

## Modules complete in this genome
- Inositol phosphate metabolism, Ins(1,3,4)P3 => phytate (M00132)
- UDP-GlcA biosynthesis, myo-inositol => GlcA => UDP-GlcA (M00994)
